RNA biosynthesis > RNA polymerase II-dependent transcription > transcription co-activation > MEDIATOR complex > regulatory kinase module > component CDK8
Dioscorea dumetorum, MapMan bin assignment (PLAZA 5.0)

Identifier: 15.3.4.4.4.3
Parent bin: RNA biosynthesis > RNA polymerase II-dependent transcription > transcription co-activation > MEDIATOR complex > regulatory kinase module

Genes assigned to this bin (3):
- DDU758G0015
- DDU767G0015
- DDU612G0085
